S-adenosyl-L-methionine biosynthesis in Cryobacterium tagatosivorans

Class: Amino-acid biosynthesis. Proteins placed by automatic annotation (unreviewed entries).

Sub-pathway: S-adenosyl-L-methionine from L-methionine
Step 1 of 1: methionine adenosyltransferase (EC 2.5.1.6). Genes: metK (E3O23_02165, A0A4R8UGY0)
  L-methionine + ATP + H2O = S-adenosyl-L-methionine + phosphate + diphosphate [RHEA:21080]
